Mitochondrial complex II assembly
Organism: Danio rerio. WikiPathways WP4920.
This pathway was inferred from Homo sapiens pathway WP4920.gpml (WP4920_r117791) with a 83.0% conversion rate.
Classified as: oxidative phosphorylation pathway; electron transport chain pathway

Complex II or succinate dehydrogenase (quinone) is shared between the TCA cycle and the ETC. It has no proton pumping activity. It is composed of four  subunits encoded by nDNA. Two subunits are hydrophillic, SDHA and SDHB, and two subunits are hydrophobic: SDHC and SDHD. Complex II assembly occurs through the independent maturation of these subunits mediated by subunit-specific chaperones.

Steps of the pathway:
- (sdhda, sdhc) -> sdhda:SDHB (si:dkey-31b16.7):sdhc:sdha complex
- (SDHB (si:dkey-31b16.7), SDHAF1) -> (SDHB (si:dkey-31b16.7), sdhaf3, SDHAF1) (promoted by sdhaf3)
- (SDHB (si:dkey-31b16.7), sdhaf3, SDHAF1) -> (SDHB (si:dkey-31b16.7), sdhaf3, SDHAF1, sdha)
- (SDHB (si:dkey-31b16.7), sdhaf3, SDHAF1, sdha) -> sdhda:SDHB (si:dkey-31b16.7):sdhc:sdha complex
- FAD -> (sdhaf2, sdha)
- (sdhaf2, sdha) -> (sdhaf4, sdha) + sdhaf2 (promoted by sdhaf4)
- (sdhaf4, sdha) -> (SDHB (si:dkey-31b16.7), sdhaf3, SDHAF1, sdha) + sdhaf4

Also drawn, without a connecting line: SDHAF1

Gene products (8): sdhda, sdhaf2, si:dkey-31b16.7, sdha, sdhc, sdhaf1, sdhaf3, sdhaf4

Small molecules: FAD

Diagram labels: Complex II; IMS; Matrix
References:
- Signes A et al. (2018) Assembly of mammalian oxidative phosphorylation complexes I-V and supercomplexes. Essays Biochem. PMID 30030361